Pathway: Sphingolipid metabolism - Hafnia paralvei
KEGG pathway hpar00600
Organism: Hafnia paralvei (Prokaryotes > Bacteria > Enterobacteria > Hafnia)
The steps and any description are KEGG's general ones. This genome's genes are matched to them by orthology.
Only part of this genome's gene assignments is listed here.
Class: Metabolism > Lipid metabolism

## Reactions
Lactosylceramide => Glucosylceramide. Lactosylceramide + H2O <=> Glucosylceramide + D-Galactose (R03355, EC 3.2.1.23). Catalysed by beta-galactosidase: lacZ (AL518_18435).
Gangliotriaosylceramide-II3 sulfate => Lactosylceramide sulfate. Gangliotriaosylceramide-II3 sulfate + H2O <=> Lactosylceramide sulfate + N-Acetyl-D-galactosamine (R12963, EC 3.2.1.52). Catalysed by hexosaminidase: AL518_18980.
Globoside => alpha-D-Galactosyl-(1->4)-beta-D-galactosyl-(1->4)-beta-D-glucosyl-(1<->1)-ceramide. alpha-D-Galactosyl-(1->4)-beta-D-galactosyl-(1->4)-beta-D-glucosyl-(1<->1)-ceramide + N-Acetyl-D-galactosamine <=> Globoside + H2O (R04184, EC 3.2.1.52). Catalysed by hexosaminidase: AL518_18980.
N-Acetyl-D-galactosaminyl-(N-acetylneuraminyl)-D-galactosyl-D-glucosylceramide => GM3. N-Acetyl-D-galactosaminyl-(N-acetylneuraminyl)-D-galactosyl-D-glucosylceramide + H2O <=> GM3 + N-Acetyl-D-galactosamine (R04586, EC 3.2.1.52). Catalysed by hexosaminidase: AL518_18980.
GA2 => Lactosylceramide. GA2 + H2O <=> Lactosylceramide + N-Acetyl-D-galactosamine (R03492, EC 3.2.1.52). Catalysed by hexosaminidase: AL518_18980.
